Organism: Rhagologus leucostigma. Proteins placed by automatic annotation (unreviewed entries).

Other members. Genes: Cox6a1 (RHALEU_R02166, A0A7K8BVH4), Cox4i1 (RHALEU_R12017, A0A7K8C313), Cox5a (RHALEU_R13309, A0A7K8C9R1), Cox7b (RHALEU_R09586, A0A7K8CGE4), Cox7c (RHALEU_R15069, A0A7K8CIR2)

Pathway: oxidative phosphorylation (energy metabolism) in Rhagologus leucostigma.
